Organism: Pseudoxanthomonas wuyuanensis. Proteins placed by automatic annotation (unreviewed entries).

Sub-pathway: KDO(2)-lipid A from CMP-3-deoxy-D-manno-octulosonate and lipid IV(A)
Step 3 of 4: Kdo2-lipid IVA acyltransferase (EC 2.3.1.241). Genes: lpxL (SAMN06296416_103126, A0A286D6A1)
  an alpha-Kdo-(2->4)-alpha-Kdo-(2->6)-lipid IVA + a fatty acyl-[ACP] = an alpha-Kdo-(2->4)-alpha-Kdo-(2->6)-(acyl)-lipid IVA + holo-[ACP] [RHEA:69396]

Not placed at a step:
Other members. Genes: acpP (SAMN06296416_10188, A0A286CVD0)

Pathway: KDO(2)-lipid A biosynthesis (glycolipid biosynthesis) in Pseudoxanthomonas wuyuanensis.
